Protein processing in endoplasmic reticulum - Halobacterium litoreum
KEGG pathway hlu04141
Organism: Halobacterium litoreum (Prokaryotes > Archaea > Methanobacteriota > Halobacterium)
Genes are placed on KEGG's reference pathway by orthology. The organism may not use every step.
Class: Genetic Information Processing > Folding, sorting and degradation

## Genes
LT972_10925: protein translocase SEC61 complex subunit gamma [K07342]
LT972_03195: CDC48 family AAA ATPase [K13525]
LT972_03960: CDC48 family AAA ATPase [K13525]
LT972_02455: Hsp20/alpha crystallin family protein [K13993]
LT972_06025: Hsp20/alpha crystallin family protein [K13993]
LT972_06515: Hsp20/alpha crystallin family protein [K13993]
LT972_12445: Hsp20/alpha crystallin family protein [K13993]
LT972_13460: Hsp20/alpha crystallin family protein [K13993]
LT972_10045: translation initiation factor IF-2 subunit alpha [K03237]
